Pathway: Purine metabolism - Zootermopsis nevadensis (dampwood termite)
KEGG pathway zne00230
Organism: Zootermopsis nevadensis (dampwood termite) (Eukaryotes > Animals > Insects > other Insecta)
Derived from the reference map by orthology, which does not show that the pathway is active here.
Class: Metabolism > Nucleotide metabolism

De novo purine biosynthesis, PRPP + glutamine => IMP (module M00048, complete in this genome):
(1) 5-Phospho-alpha-D-ribose 1-diphosphate + L-Glutamine => 5-Phosphoribosylamine. 5-Phosphoribosylamine + Diphosphate + L-Glutamate <=> L-Glutamine + 5-Phospho-alpha-D-ribose 1-diphosphate + H2O (R01072, EC 2.4.2.14). Catalysed by amidophosphoribosyltransferase: 110838437.
(2) 5-Phosphoribosylamine => 5'-Phosphoribosylglycinamide. ATP + 5-Phosphoribosylamine + Glycine <=> ADP + Orthophosphate + 5'-Phosphoribosylglycinamide (R04144, EC 6.3.4.13). Catalysed by phosphoribosylamine--glycine ligase / phosphoribosylglycinamide formyltransferase / phosphoribosylformylglycinamidine cyclo-ligase: Gart (110836263).
(3) 5'-Phosphoribosylglycinamide => 5'-Phosphoribosyl-N-formylglycinamide. 10-Formyltetrahydrofolate + 5'-Phosphoribosylglycinamide <=> Tetrahydrofolate + 5'-Phosphoribosyl-N-formylglycinamide (R04325, EC 2.1.2.2). Catalysed by phosphoribosylamine--glycine ligase / phosphoribosylglycinamide formyltransferase / phosphoribosylformylglycinamidine cyclo-ligase: Gart.
(4) 5'-Phosphoribosyl-N-formylglycinamide => 2-(Formamido)-N1-(5'-phosphoribosyl)acetamidine. ATP + 5'-Phosphoribosyl-N-formylglycinamide + L-Glutamine + H2O <=> ADP + Orthophosphate + 2-(Formamido)-N1-(5'-phosphoribosyl)acetamidine + L-Glutamate (R04463, EC 6.3.5.3). Catalysed by phosphoribosylformylglycinamidine synthase: Pfas (110832599).
(5) 2-(Formamido)-N1-(5'-phosphoribosyl)acetamidine => Aminoimidazole ribotide. ATP + 2-(Formamido)-N1-(5'-phosphoribosyl)acetamidine <=> ADP + Orthophosphate + Aminoimidazole ribotide (R04208, EC 6.3.3.1). Catalysed by phosphoribosylamine--glycine ligase / phosphoribosylglycinamide formyltransferase / phosphoribosylformylglycinamidine cyclo-ligase: Gart.
(6) Aminoimidazole ribotide => 5-Carboxyamino-1-(5-phospho-D-ribosyl)imidazole. Reaction R07404. No gene is listed for this step.
(7) 5-Carboxyamino-1-(5-phospho-D-ribosyl)imidazole <=> 1-(5-Phospho-D-ribosyl)-5-amino-4-imidazolecarboxylate. Reaction R07405. No gene is listed for this step.
  Alternative to steps 6-7: Aminoimidazole ribotide <=> 1-(5-Phospho-D-ribosyl)-5-amino-4-imidazolecarboxylate. 1-(5-Phospho-D-ribosyl)-5-amino-4-imidazolecarboxylate <=> Aminoimidazole ribotide + CO2 (R04209, EC 4.1.1.21). Catalysed by phosphoribosylaminoimidazole carboxylase / phosphoribosylaminoimidazole-succinocarboxamide synthase: Paics (110838439).
(8) 1-(5-Phospho-D-ribosyl)-5-amino-4-imidazolecarboxylate <=> 1-(5'-Phosphoribosyl)-5-amino-4-(N-succinocarboxamide)-imidazole. ATP + 1-(5-Phospho-D-ribosyl)-5-amino-4-imidazolecarboxylate + L-Aspartate <=> ADP + Orthophosphate + 1-(5'-Phosphoribosyl)-5-amino-4-(N-succinocarboxamide)-imidazole (R04591, EC 6.3.2.6). Catalysed by phosphoribosylaminoimidazole carboxylase / phosphoribosylaminoimidazole-succinocarboxamide synthase: Paics.
(9) 1-(5'-Phosphoribosyl)-5-amino-4-(N-succinocarboxamide)-imidazole <=> 1-(5'-Phosphoribosyl)-5-amino-4-imidazolecarboxamide. 1-(5'-Phosphoribosyl)-5-amino-4-(N-succinocarboxamide)-imidazole <=> Fumarate + 1-(5'-Phosphoribosyl)-5-amino-4-imidazolecarboxamide (R04559, EC 4.3.2.2). Catalysed by adenylosuccinate lyase: Adsl (110838266).
(10) 1-(5'-Phosphoribosyl)-5-amino-4-imidazolecarboxamide => 1-(5'-Phosphoribosyl)-5-formamido-4-imidazolecarboxamide. 10-Formyltetrahydrofolate + 1-(5'-Phosphoribosyl)-5-amino-4-imidazolecarboxamide <=> Tetrahydrofolate + 1-(5'-Phosphoribosyl)-5-formamido-4-imidazolecarboxamide (R04560, EC 2.1.2.3). Catalysed by phosphoribosylaminoimidazolecarboxamide formyltransferase / IMP cyclohydrolase: 110829627.
(11) 1-(5'-Phosphoribosyl)-5-formamido-4-imidazolecarboxamide <=> IMP. IMP + H2O <=> 1-(5'-Phosphoribosyl)-5-formamido-4-imidazolecarboxamide (R01127, EC 3.5.4.10). Catalysed by phosphoribosylaminoimidazolecarboxamide formyltransferase / IMP cyclohydrolase: 110829627.

Adenine ribonucleotide degradation, AMP => Urate (module M00958, complete in this genome):
(1) AMP => IMP. AMP + H2O <=> IMP + Ammonia (R00181, EC 3.5.4.6). Catalysed by AMP deaminase: AMPdeam (110841387).
(2) IMP => Inosine. IMP + H2O <=> Inosine + Orthophosphate (R01126, EC 3.1.3.5). Catalysed by 5'-nucleotidase: 110830860, Nt5b (110839529); 5'-nucleotidase: 110841285.
(3) From the substrate of step 1: AMP => Adenosine. AMP + H2O <=> Adenosine + Orthophosphate (R00183, EC 3.1.3.5). Catalysed by 5'-nucleotidase: 110830860, Nt5b; 5'-nucleotidase: 110841285.
(4) Adenosine => Inosine. Adenosine + H2O <=> Inosine + Ammonia (R01560, EC 3.5.4.4). Catalysed by adenosine deaminase: 110831007.
(5) Inosine <=> Hypoxanthine. Inosine + Orthophosphate <=> Hypoxanthine + alpha-D-Ribose 1-phosphate (R01863, EC 2.4.2.1). Catalysed by purine-nucleoside phosphorylase: 110834494.
(6) Hypoxanthine => Xanthine. Hypoxanthine + NAD+ + H2O <=> Xanthine + NADH + H+ (R01768, EC 1.17.1.4). Catalysed by xanthine dehydrogenase/oxidase: 110834599, 110831923, ry (110830577). Alternatively: Hypoxanthine + Oxygen + H2O <=> Xanthine + Hydrogen peroxide (R01769, EC 1.17.3.2). Catalysed by xanthine dehydrogenase/oxidase: 110834599, 110831923, ry.
(7) Xanthine => Urate. Xanthine + NAD+ + H2O <=> Urate + NADH + H+ (R02103, EC 1.17.1.4). Catalysed by xanthine dehydrogenase/oxidase: 110834599, 110831923, ry. Alternatively: Xanthine + H2O + Oxygen <=> Urate + Hydrogen peroxide (R02107, EC 1.17.3.2). Catalysed by xanthine dehydrogenase/oxidase: 110834599, 110831923, ry.

Adenine ribonucleotide biosynthesis, IMP => ADP,ATP (module M00049, complete in this genome):
(1) IMP => N6-(1,2-Dicarboxyethyl)-AMP. GTP + IMP + L-Aspartate <=> GDP + Orthophosphate + N6-(1,2-Dicarboxyethyl)-AMP (R01135, EC 6.3.4.4). Catalysed by adenylosuccinate synthase: Adss (110837868).
(2) N6-(1,2-Dicarboxyethyl)-AMP => AMP. N6-(1,2-Dicarboxyethyl)-AMP <=> Fumarate + AMP (R01083, EC 4.3.2.2). Catalysed by adenylosuccinate lyase: Adsl.
(3) AMP <=> ADP. ATP + AMP <=> 2 ADP (R00127, EC 2.7.4.3). Catalysed by adenylate kinase: Ak2 (110828622), Ak1 (110827164); adenylate kinase: Ak6 (110835107). Alternatively: Nucleoside triphosphate + AMP <=> NDP + ADP (R00333, EC 2.7.4.10). Catalysed by nucleoside-triphosphate--adenylate kinase: Ak3 (110827628).
(4) ADP <=> ATP. ATP + NDP <=> ADP + Nucleoside triphosphate (R00331, EC 2.7.4.6). Catalysed by nucleoside-diphosphate kinase: 110836513, nmdyn-D7 (110841503), awd (110837318).

Guanine ribonucleotide biosynthesis, IMP => GDP,GTP (module M00050, complete in this genome):
(1) IMP => Xanthosine 5'-phosphate. IMP + NAD+ + H2O <=> Xanthosine 5'-phosphate + NADH + H+ (R01130, EC 1.1.1.205). Catalysed by IMP dehydrogenase: ras (110837645).
(2) Xanthosine 5'-phosphate => GMP. ATP + Xanthosine 5'-phosphate + Ammonia <=> AMP + Diphosphate + GMP (R01230, EC 6.3.5.2). Catalysed by GMP synthase (glutamine-hydrolysing): bur (110829303). Alternatively: ATP + Xanthosine 5'-phosphate + L-Glutamine + H2O <=> AMP + Diphosphate + GMP + L-Glutamate (R01231, EC 6.3.5.2). Catalysed by GMP synthase (glutamine-hydrolysing): bur.
(3) GMP <=> GDP. ATP + GMP <=> ADP + GDP (R00332, EC 2.7.4.8). Catalysed by guanylate kinase: 110839571.
(4) GDP <=> GTP. ATP + GDP <=> ADP + GTP (R00330, EC 2.7.4.6). Catalysed by nucleoside-diphosphate kinase: 110836513, nmdyn-D7, awd.

Guanine ribonucleotide degradation, GMP => Urate (module M00959, complete in this genome):
(1) GMP => Guanosine. GMP + H2O <=> Guanosine + Orthophosphate (R01227, EC 3.1.3.5). Catalysed by 5'-nucleotidase: 110830860, Nt5b; 5'-nucleotidase: 110841285.
(2) Guanosine <=> Guanine. Guanosine + Orthophosphate <=> Guanine + alpha-D-Ribose 1-phosphate (R02147, EC 2.4.2.1). Catalysed by purine-nucleoside phosphorylase: 110834494.
(3) Guanine => Xanthine. Guanine + H2O <=> Xanthine + Ammonia (R01676, EC 3.5.4.3). Catalysed by guanine deaminase: DhpD (110840504).
(4) Xanthine => Urate. Reaction R02103 (110834599, 110831923, ry), as in step 7 of module M00958. Alternatively: Reaction R02107 (110834599, 110831923, ry), as in step 7 of module M00958.

Deoxyribonucleotide biosynthesis, ADP/GDP/CDP/UDP => dATP/dGTP/dCTP/dUTP (module M00053, complete in this genome):
(1) ADP => dADP. dADP + Thioredoxin disulfide + H2O <=> Thioredoxin + ADP (R02017, EC 1.17.4.1). Catalysed by ribonucleoside-diphosphate reductase subunit M1: RnrL (110841396); ribonucleoside-diphosphate reductase subunit M2: RnrS (110833949).
(2) dADP <=> dATP. ATP + dADP <=> ADP + dATP (R01137, EC 2.7.4.6). Catalysed by nucleoside-diphosphate kinase: 110836513, nmdyn-D7, awd.
(3) New starting compound: GDP => dGDP. dGDP + Thioredoxin disulfide + H2O <=> GDP + Thioredoxin (R02019, EC 1.17.4.1). Catalysed by ribonucleoside-diphosphate reductase subunit M1: RnrL; ribonucleoside-diphosphate reductase subunit M2: RnrS.
(4) dGDP <=> dGTP. ATP + dGDP <=> ADP + dGTP (R01857, EC 2.7.4.6). Catalysed by nucleoside-diphosphate kinase: 110836513, nmdyn-D7, awd.
(5) New starting compound: CDP => dCDP. dCDP + Thioredoxin disulfide + H2O <=> Thioredoxin + CDP (R02024, EC 1.17.4.1). Catalysed by ribonucleoside-diphosphate reductase subunit M1: RnrL; ribonucleoside-diphosphate reductase subunit M2: RnrS.
(6) dCDP => dCTP. ATP + dCDP <=> ADP + dCTP (R02326, EC 2.7.4.6). Catalysed by nucleoside-diphosphate kinase: 110836513, nmdyn-D7, awd.
(7) New starting compound: UDP => dUDP. dUDP + Thioredoxin disulfide + H2O <=> Thioredoxin + UDP (R02018, EC 1.17.4.1). Catalysed by ribonucleoside-diphosphate reductase subunit M1: RnrL; ribonucleoside-diphosphate reductase subunit M2: RnrS.
(8) dUDP => dUTP. ATP + dUDP <=> ADP + dUTP (R02331, EC 2.7.4.6). Catalysed by nucleoside-diphosphate kinase: 110836513, nmdyn-D7, awd.

Further reactions:
  (S)-Allantoin <=> Allantoate. (S)-Allantoin + H2O <=> Allantoate (R02425, EC 3.5.2.5). Catalysed by allantoinase: 110836212.
  D-Ribose 5-phosphate => 5-Phospho-alpha-D-ribose 1-diphosphate. ATP + D-Ribose 5-phosphate <=> AMP + 5-Phospho-alpha-D-ribose 1-diphosphate (R01049, EC 2.7.6.1). Catalysed by ribose-phosphate pyrophosphokinase: Prps (110838186).
  1-(5'-Phosphoribosyl)-5-amino-4-imidazolecarboxamide <=> 5-Amino-4-imidazolecarboxyamide. 1-(5'-Phosphoribosyl)-5-amino-4-imidazolecarboxamide + Diphosphate <=> 5-Amino-4-imidazolecarboxyamide + 5-Phospho-alpha-D-ribose 1-diphosphate (R04378, EC 2.4.2.7). Catalysed by adenine phosphoribosyltransferase: Aprt (110837889).
  Adenine <=> Deoxyadenosine. Deoxyadenosine + Orthophosphate <=> Adenine + 2-Deoxy-D-ribose 1-phosphate (R02557, EC 2.4.2.1). Catalysed by purine-nucleoside phosphorylase: 110834494.
  Deoxyadenosine => dAMP. ATP + Deoxyadenosine <=> ADP + dAMP (R02089, EC 2.7.1.145). Catalysed by deoxynucleoside kinase: dnk (110827391), 110835653.
  dAMP <=> dADP. ATP + dAMP <=> ADP + dADP (R01547, EC 2.7.4.3). Catalysed by adenylate kinase: Ak2, Ak1; adenylate kinase: Ak6.
  dAMP <=> Deoxyadenosine. dAMP + H2O <=> Deoxyadenosine + Orthophosphate (R02088, EC 3.1.3.5, 3.1.3.89). Catalysed by 5'-nucleotidase: 110830860, Nt5b; 5'-deoxynucleotidase: 110833993; 5'-nucleotidase: 110841285.
  Deoxyadenosine => Deoxyinosine. Deoxyadenosine + H2O <=> Deoxyinosine + Ammonia (R02556, EC 3.5.4.4). Catalysed by adenosine deaminase: 110831007.
  Deoxyinosine <=> Hypoxanthine. Deoxyinosine + Orthophosphate <=> Hypoxanthine + 2-Deoxy-D-ribose 1-phosphate (R02748, EC 2.4.2.1). Catalysed by purine-nucleoside phosphorylase: 110834494.
  Adenine => 8-Hydroxyadenine. Adenine + NAD+ + H2O <=> 8-Hydroxyadenine + NADH + H+ (R12987, EC 1.17.1.4). Catalysed by xanthine dehydrogenase/oxidase: 110834599, 110831923, ry.
  8-Hydroxyadenine => 2,8-Dihydroxyadenine. 8-Hydroxyadenine + NAD+ + H2O <=> 2,8-Dihydroxyadenine + NADH + H+ (R12988, EC 1.17.1.4). Catalysed by xanthine dehydrogenase/oxidase: 110834599, 110831923, ry.
  8-Hydroxyadenine => 2,8-Dihydroxyadenine. 8-Hydroxyadenine + H2O + Oxygen <=> 2,8-Dihydroxyadenine + Hydrogen peroxide (R12990, EC 1.17.3.2). Catalysed by xanthine dehydrogenase/oxidase: 110834599, 110831923, ry.
  Adenine => 8-Hydroxyadenine. Adenine + H2O + Oxygen <=> 8-Hydroxyadenine + Hydrogen peroxide (R12989, EC 1.17.3.2). Catalysed by xanthine dehydrogenase/oxidase: 110834599, 110831923, ry.
  AMP <=> Adenine. AMP + Diphosphate <=> Adenine + 5-Phospho-alpha-D-ribose 1-diphosphate (R00190, EC 2.4.2.7). Catalysed by adenine phosphoribosyltransferase: Aprt.
  Adenosine <=> AMP. ATP + Adenosine <=> ADP + AMP (R00185, EC 2.7.1.20). Catalysed by adenosine kinase: 110832975, Adk2 (110841279).
  Adenosine <=> Adenine. Adenosine + Orthophosphate <=> Adenine + alpha-D-Ribose 1-phosphate (R01561, EC 2.4.2.1). Catalysed by purine-nucleoside phosphorylase: 110834494.
  Xanthosine 5'-phosphate => Xanthosine. Xanthosine 5'-phosphate + H2O <=> Xanthosine + Orthophosphate (R02719, EC 3.1.3.5). Catalysed by 5'-nucleotidase: 110830860, Nt5b; 5'-nucleotidase: 110841285.
  Xanthosine <=> Xanthine. Xanthosine + Orthophosphate <=> Xanthine + alpha-D-Ribose 1-phosphate (R02297, EC 2.4.2.1). Catalysed by purine-nucleoside phosphorylase: 110834494.
  P1,P4-Bis(5'-adenosyl)tetraphosphate => ATP. P1,P4-Bis(5'-adenosyl)tetraphosphate + H2O <=> ATP + AMP (R00184, EC 3.6.1.17). Catalysed by bis(5'-nucleosidyl)-tetraphosphatase: 110837483, Datp (110837489).
  ATP => ADP. ATP + H2O <=> ADP + Orthophosphate (R00086, EC 3.6.1.15). Catalysed by nucleoside-triphosphatase: 110837904.
  ATP => 3',5'-Cyclic AMP. ATP <=> 3',5'-Cyclic AMP + Diphosphate (R00089, EC 4.6.1.1). Catalysed by adenylate cyclase: 110833126; adenylate cyclase 1: rut (110826860); adenylate cyclase 2: Ac76E (110829129); adenylate cyclase 3: Ac3 (110830923); adenylate cyclase 5: 110830589; adenylate cyclase 8: Ac78C (110834851); adenylate cyclase 9: Ac13E (110827835).
  3',5'-Cyclic AMP => AMP. 3',5'-Cyclic AMP + H2O <=> AMP (R00191, EC 3.1.4.17, 3.1.4.53). Catalysed by cAMP-specific phosphodiesterase 4: dnc (110835277); dual 3',5'-cyclic-AMP and -GMP phosphodiesterase 11: Pde11 (110831085); calcium/calmodulin-dependent 3',5'-cyclic nucleotide phosphodiesterase: 110830504; cGMP-dependent 3',5'-cyclic phosphodiesterase: 110839724; high affinity cAMP-specific and IBMX-insensitive 3',5'-cyclic phosphodiesterase 8: Pde8 (110826793); cAMP and cAMP-inhibited cGMP 3',5'-cyclic phosphodiesterase 10: 110841414.
  GMP => IMP. IMP + Ammonia + NADP+ <=> GMP + NADPH + H+ (R01134, EC 1.7.1.7). Catalysed by GMP reductase: 110827078.
  GDP => GMP. GDP + H2O <=> GMP + Orthophosphate (R00328, EC 3.6.1.6). Catalysed by ectonucleoside triphosphate diphosphohydrolase 5/6: NTPase (110826916); soluble calcium-activated nucleotidase 1: 110839117.
  dGTP => dGMP. dGTP + H2O <=> dGMP + Diphosphate (R01855, EC 3.6.1.-). Catalysed by XTP/dITP diphosphohydrolase: 110837490.
  dGMP <=> Deoxyguanosine. dGMP + H2O <=> Deoxyguanosine + Orthophosphate (R01968, EC 3.1.3.5, 3.1.3.89). Catalysed by 5'-nucleotidase: 110830860, Nt5b; 5'-deoxynucleotidase: 110833993; 5'-nucleotidase: 110841285.
  Deoxyguanosine <=> dGMP. ATP + Deoxyguanosine <=> ADP + dGMP (R01967, EC 2.7.1.145). Catalysed by deoxynucleoside kinase: dnk, 110835653.
  dGMP <=> dGDP. ATP + dGMP <=> ADP + dGDP (R02090, EC 2.7.4.8). Catalysed by guanylate kinase: 110839571.
  N6-Succino-2-amino-2'-deoxyadenylate => dZMP. N6-Succino-2-amino-2'-deoxyadenylate <=> dZMP + Fumarate (R12851, EC 4.3.2.2). Catalysed by adenylosuccinate lyase: Adsl.
  dZMP => dZDP. dZMP + ATP <=> dZDP + ADP (R12852, EC 2.7.4.8). Catalysed by guanylate kinase: 110839571.
  dZDP => dZTP. dZDP + ATP <=> dZTP + ADP (R12853, EC 2.7.4.6). Catalysed by nucleoside-diphosphate kinase: 110836513, nmdyn-D7, awd.
  Deoxyguanosine <=> Guanine. Deoxyguanosine + Orthophosphate <=> Guanine + 2-Deoxy-D-ribose 1-phosphate (R01969, EC 2.4.2.1). Catalysed by purine-nucleoside phosphorylase: 110834494.
  Guanosine 3'-diphosphate 5'-triphosphate <=> Guanosine 3',5'-bis(diphosphate). Guanosine 3'-diphosphate 5'-triphosphate + H2O <=> Guanosine 3',5'-bis(diphosphate) + Orthophosphate (R03409, EC 3.6.1.11). Catalysed by exopolyphosphatase: pn (110830427).
  GTP => 3',5'-Cyclic GMP. GTP <=> 3',5'-Cyclic GMP + Diphosphate (R00434, EC 4.6.1.1, 4.6.1.2). Catalysed by adenylate cyclase: 110833126; guanylate cyclase, other: Gyc32E (110827580), Gyc88E (110834293), 110838477, 110838351; adenylate cyclase 1: rut; adenylate cyclase 2: Ac76E; adenylate cyclase 3: Ac3; adenylate cyclase 5: 110830589; adenylate cyclase 8: Ac78C; adenylate cyclase 9: Ac13E; guanylate cyclase soluble subunit alpha: Gycalpha99B (110840164); guanylate cyclase soluble subunit beta: Gycbeta100B (110840165); guanylate cyclase 2F: 110831967; atrial natriuretic peptide receptor 1: 110827775, 110837454.
  3',5'-Cyclic GMP => GMP. 3',5'-Cyclic GMP + H2O <=> GMP (R01234, EC 3.1.4.17, 3.1.4.35). Catalysed by dual 3',5'-cyclic-AMP and -GMP phosphodiesterase 11: Pde11; calcium/calmodulin-dependent 3',5'-cyclic nucleotide phosphodiesterase: 110830504; retinal rod rhodopsin-sensitive cGMP 3',5'-cyclic phosphodiesterase subunit delta: PrBP (110837385); high affinity cGMP-specific 3',5'-cyclic phosphodiesterase 9: Pde9 (110830316); cGMP-specific 3',5'-cyclic phosphodiesterase, invertebrate: Pde6 (110828180); cGMP-dependent 3',5'-cyclic phosphodiesterase: 110839724; cAMP and cAMP-inhibited cGMP 3',5'-cyclic phosphodiesterase 10: 110841414.
  GTP => P1,P4-Bis(5'-guanosyl) tetraphosphate. P1,P4-Bis(5'-guanosyl) tetraphosphate + H2O <=> GTP + GMP (R01232, EC 3.6.1.17). Catalysed by bis(5'-nucleosidyl)-tetraphosphatase: 110837483, Datp.
  IDP <=> ITP. ATP + IDP <=> ADP + ITP (R00722, EC 2.7.4.6). Catalysed by nucleoside-diphosphate kinase: 110836513, nmdyn-D7, awd.
  ITP => IMP. ITP + H2O <=> IMP + Diphosphate (R00720, EC 3.6.1.66). Catalysed by XTP/dITP diphosphohydrolase: 110837490.
  IDP => IMP. IDP + H2O <=> IMP + Orthophosphate (R00961, EC 3.6.1.6, 3.6.1.64). Catalysed by ectonucleoside triphosphate diphosphohydrolase 5/6: NTPase; soluble calcium-activated nucleotidase 1: 110839117; U8 snoRNA-decapping enzyme: 110828423.
  ADP-ribose => D-Ribose 5-phosphate. ADP-ribose + H2O <=> AMP + D-Ribose 5-phosphate (R01054, EC 3.6.1.13). Catalysed by ADP-ribose diphosphatase / 8-oxo-dGDP phosphatase / ADP-D-ribose pyrophosphorylase: 110831927; ADP-ribose diphosphatase: 110835986.
  alpha-D-Ribose 1-phosphate <=> D-Ribose 5-phosphate (R01057, EC 5.4.2.2, 5.4.2.7). Catalysed by phosphoglucomutase: Pgm1 (110833434); phosphoglucomutase / phosphopentomutase: Pgm2a (110827754).
  P1,P4-Bis(5'-xanthosyl) tetraphosphate => XTP. P1,P4-Bis(5'-xanthosyl) tetraphosphate + H2O <=> XTP + Xanthosine 5'-phosphate (R02805, EC 3.6.1.17). Catalysed by bis(5'-nucleosidyl)-tetraphosphatase: 110837483, Datp.
  XTP => Xanthosine 5'-phosphate. XTP + H2O <=> Xanthosine 5'-phosphate + Diphosphate (R02720, EC 3.6.1.66). Catalysed by XTP/dITP diphosphohydrolase: 110837490.
  dIDP <=> dITP. ATP + dIDP <=> ADP + dITP (R03530, EC 2.7.4.6). Catalysed by nucleoside-diphosphate kinase: 110836513, nmdyn-D7, awd.
  dITP => 2'-Deoxyinosine 5'-phosphate. dITP + H2O <=> 2'-Deoxyinosine 5'-phosphate + Diphosphate (R03531, EC 3.6.1.66). Catalysed by XTP/dITP diphosphohydrolase: 110837490.
  dIDP => 2'-Deoxyinosine 5'-phosphate. dIDP + H2O <=> 2'-Deoxyinosine 5'-phosphate + Orthophosphate (R10235, EC 3.6.1.64). Catalysed by U8 snoRNA-decapping enzyme: 110828423.
  Sulfate => Adenylyl sulfate. ATP + Sulfate <=> Diphosphate + Adenylyl sulfate (R00529, EC 2.7.7.4). Catalysed by 3'-phosphoadenosine 5'-phosphosulfate synthase: Papss (110828953).
  Adenylyl sulfate => 3'-Phosphoadenylyl sulfate. ATP + Adenylyl sulfate <=> ADP + 3'-Phosphoadenylyl sulfate (R00509, EC 2.7.1.25). Catalysed by 3'-phosphoadenosine 5'-phosphosulfate synthase: Papss.

Modules complete in this genome:
  De novo purine biosynthesis, PRPP + glutamine => IMP (M00048)
  Adenine ribonucleotide biosynthesis, IMP => ADP,ATP (M00049)
  Guanine ribonucleotide biosynthesis, IMP => GDP,GTP (M00050)
  Deoxyribonucleotide biosynthesis, ADP/GDP/CDP/UDP => dATP/dGTP/dCTP/dUTP (M00053)
  PRPP biosynthesis, ribose-5P => PRPP (M00005)
  Guanine ribonucleotide degradation, GMP => Urate (M00959)
  Adenine ribonucleotide degradation, AMP => Urate (M00958)
